A KEGG organism pathway
Organism: Alkalilimnicola ehrlichii (Prokaryotes > Bacteria > other Gammaproteobacteria > Alkalilimnicola)
Projected from a reference pathway through KEGG orthologs, so not all of it need apply to this organism.

Reaction sequence 1
Step 1: L-Glutamate => L-Glutamyl 5-phosphate. ATP + L-Glutamate <=> ADP + L-Glutamyl 5-phosphate (R00239, EC 2.7.2.11). Catalysed by glutamate 5-kinase: Mlg_0848.
Step 2: L-Glutamyl 5-phosphate => L-Glutamate 5-semialdehyde. L-Glutamate 5-semialdehyde + Orthophosphate + NADP+ <=> L-Glutamyl 5-phosphate + NADPH + H+ (R03313, EC 1.2.1.41). Catalysed by glutamate-5-semialdehyde dehydrogenase: Mlg_0403.
Step 3: L-Glutamate 5-semialdehyde <=> (S)-1-Pyrroline-5-carboxylate. L-Glutamate 5-semialdehyde <=> (S)-1-Pyrroline-5-carboxylate + H2O (R03314). Non-enzymatic.
Step 4: (S)-1-Pyrroline-5-carboxylate <=> L-Proline. L-Proline + NADP+ <=> (S)-1-Pyrroline-5-carboxylate + NADPH + H+ (R01251, EC 1.5.1.2). Catalysed by pyrroline-5-carboxylate reductase: Mlg_0340.

Reaction sequence 2
Step 1: L-Proline => (S)-1-Pyrroline-5-carboxylate. L-Proline + Quinone <=> (S)-1-Pyrroline-5-carboxylate + Hydroquinone (R01253, EC 1.5.5.2). Catalysed by RHH-type transcriptional regulator, proline utilization regulon repressor / proline dehydrogenase / delta 1-pyrroline-5-carboxylate dehydrogenase: Mlg_2702.
Step 2: (S)-1-Pyrroline-5-carboxylate <=> L-Glutamate 5-semialdehyde. L-Glutamate 5-semialdehyde <=> (S)-1-Pyrroline-5-carboxylate + H2O (R03314). Non-enzymatic.
Step 3: L-Glutamate 5-semialdehyde => L-Glutamate. L-Glutamate 5-semialdehyde + NADP+ + H2O <=> L-Glutamate + NADPH + H+ (R13148, EC 1.2.1.88). Catalysed by RHH-type transcriptional regulator, proline utilization regulon repressor / proline dehydrogenase / delta 1-pyrroline-5-carboxylate dehydrogenase: Mlg_2702.

Reaction sequence 3 (genes listed for only part of it)
Step 1: L-Arginine => Agmatine. L-Arginine <=> Agmatine + CO2 (R00566, EC 4.1.1.19). Catalysed by arginine decarboxylase: Mlg_0072.
Step 2: Agmatine => Putrescine. Reaction R01157. No gene is listed for this step.
Step 3: New starting compound: S-Adenosyl-L-methionine => S-Adenosylmethioninamine. S-Adenosyl-L-methionine + H+ <=> S-Adenosylmethioninamine + CO2 (R00178, EC 4.1.1.50). Catalysed by S-adenosylmethionine decarboxylase: Mlg_2244.
Step 4: S-Adenosylmethioninamine + Putrescine => Spermidine. S-Adenosylmethioninamine + Putrescine <=> 5'-Methylthioadenosine + Spermidine (R01920, EC 2.5.1.16). Catalysed by spermidine synthase: Mlg_0073, Mlg_0336.

Further reactions
  (S)-1-Pyrroline-5-carboxylate <=> L-Proline. L-Proline + NAD+ <=> (S)-1-Pyrroline-5-carboxylate + NADH + H+ (R01248, EC 1.5.1.2). Catalysed by pyrroline-5-carboxylate reductase: Mlg_0340.
  L-Arginine => L-Ornithine. L-Arginine + 2 H2O <=> L-Ornithine + CO2 + 2 Ammonia (R13308, EC 3.5.3.27). Catalysed by arginine dihydrolase: Mlg_0130.
  N-Carbamoylputrescine => Putrescine. N-Carbamoylputrescine + H2O <=> Putrescine + CO2 + Ammonia (R01152, EC 3.5.1.53). Catalysed by N-carbamoylputrescine amidase: Mlg_1444.
  N-Methylhydantoin <=> N-Carbamoylsarcosine. ATP + N-Methylhydantoin + 2 H2O <=> ADP + Orthophosphate + N-Carbamoylsarcosine (R03187, EC 3.5.2.14). Catalysed by N-methylhydantoinase A: Mlg_2644; N-methylhydantoinase B: Mlg_1104.
  L-Glutamate 5-semialdehyde => L-Glutamate. L-Glutamate 5-semialdehyde + NAD+ + H2O <=> L-Glutamate + NADH + H+ (R00245, EC 1.2.1.88). Catalysed by RHH-type transcriptional regulator, proline utilization regulon repressor / proline dehydrogenase / delta 1-pyrroline-5-carboxylate dehydrogenase: Mlg_2702.
  (S)-1-Pyrroline-5-carboxylate => L-Glutamate. (S)-1-Pyrroline-5-carboxylate + NAD+ + 2 H2O <=> L-Glutamate + NADH + H+ (R00707, EC 1.2.1.88). Catalysed by RHH-type transcriptional regulator, proline utilization regulon repressor / proline dehydrogenase / delta 1-pyrroline-5-carboxylate dehydrogenase: Mlg_2702.
  L-1-Pyrroline-3-hydroxy-5-carboxylate => Hydroxyproline. Hydroxyproline + NAD+ <=> L-1-Pyrroline-3-hydroxy-5-carboxylate + NADH + H+ (R03291, EC 1.5.1.2). Catalysed by pyrroline-5-carboxylate reductase: Mlg_0340.
  L-1-Pyrroline-3-hydroxy-5-carboxylate => Hydroxyproline. Hydroxyproline + NADP+ <=> L-1-Pyrroline-3-hydroxy-5-carboxylate + NADPH + H+ (R03293, EC 1.5.1.2). Catalysed by pyrroline-5-carboxylate reductase: Mlg_0340.
  L-4-Hydroxyglutamate semialdehyde => L-erythro-4-Hydroxyglutamate. L-erythro-4-Hydroxyglutamate + NADH + H+ <=> L-4-Hydroxyglutamate semialdehyde + NAD+ + H2O (R05051, EC 1.2.1.88). Catalysed by RHH-type transcriptional regulator, proline utilization regulon repressor / proline dehydrogenase / delta 1-pyrroline-5-carboxylate dehydrogenase: Mlg_2702.
  L-erythro-4-Hydroxyglutamate => (4R)-4-Hydroxy-2-oxoglutarate. L-erythro-4-Hydroxyglutamate + 2-Oxoglutarate <=> (4R)-4-Hydroxy-2-oxoglutarate + L-Glutamate (R05052, EC 2.6.1.1). Catalysed by aspartate aminotransferase: Mlg_1087, Mlg_2554.
  L-erythro-4-Hydroxyglutamate => (4R)-4-Hydroxy-2-oxoglutarate. D-Aspartate + (4R)-4-Hydroxy-2-oxoglutarate <=> Oxaloacetate + L-erythro-4-Hydroxyglutamate (R05053, EC 2.6.1.21). Catalysed by D-alanine transaminase: Mlg_0177.
  L-1-Pyrroline-3-hydroxy-5-carboxylate => L-erythro-4-Hydroxyglutamate. L-1-Pyrroline-3-hydroxy-5-carboxylate + NAD+ + 2 H2O <=> L-erythro-4-Hydroxyglutamate + NADH + H+ (R04444, EC 1.2.1.88). Catalysed by RHH-type transcriptional regulator, proline utilization regulon repressor / proline dehydrogenase / delta 1-pyrroline-5-carboxylate dehydrogenase: Mlg_2702.
  L-1-Pyrroline-3-hydroxy-5-carboxylate => L-erythro-4-Hydroxyglutamate. L-1-Pyrroline-3-hydroxy-5-carboxylate + NADP+ + 2 H2O <=> L-erythro-4-Hydroxyglutamate + NADPH + H+ (R04445, EC 1.2.1.88). Catalysed by RHH-type transcriptional regulator, proline utilization regulon repressor / proline dehydrogenase / delta 1-pyrroline-5-carboxylate dehydrogenase: Mlg_2702.

This pathway is Arginine and proline metabolism - Alkalilimnicola ehrlichii.
KEGG pathway aeh00330
Class: Metabolism > Amino acid metabolism

Modules complete in this genome
  Proline biosynthesis, glutamate => proline (M00015)
  Proline degradation, proline => glutamate (M00970)
